Carotenoid biosynthesis - Macrococcus brunensis
KEGG pathway mbru00906
Organism: Macrococcus brunensis (Prokaryotes > Bacteria > Bacilli > Macrococcus)
Genes are placed on KEGG's reference pathway by orthology. The organism may not use every step.
Class: Metabolism > Metabolism of terpenoids and polyketides

Staphyloxanthin biosynthesis, bacteria, farnesyl-PP => staphyloxanthin (module M01038, partly present):
1) trans,trans-Farnesyl diphosphate => Presqualene diphosphate. 2 trans,trans-Farnesyl diphosphate <=> Diphosphate + Presqualene diphosphate (R00702, EC 2.5.1.96). Catalysed by 4,4'-diapophytoene synthase: MGG13_00645.
2) Presqualene diphosphate => 4,4'-Diapophytoene. Presqualene diphosphate <=> 4,4'-Diapophytoene + Diphosphate (R09793, EC 2.5.1.96). Catalysed by 4,4'-diapophytoene synthase: MGG13_00645.
3) 4,4'-Diapophytoene => 4,4'-Diaponeurosporene. Reaction R07653. No gene is listed for this step.
4) 4,4'-Diaponeurosporene => 4,4'-Diaponeurosporen-4-al. 4,4'-Diaponeurosporene + 2 Reduced acceptor + 2 Oxygen <=> 4,4'-Diaponeurosporen-4-al + 2 Acceptor + 3 H2O (R09727, EC 1.14.99.44). Catalysed by diapolycopene oxygenase: crtI (MGG13_00650).
5) 4,4'-Diaponeurosporen-4-al => 4,4'-Diaponeurosporenic acid. 4,4'-Diaponeurosporen-4-al + Reduced acceptor + Oxygen <=> 4,4'-Diaponeurosporenic acid + Acceptor + H2O (R09728, EC 1.2.99.-). Catalysed by 4,4'-diapolycopenoate synthase / 4,4'-diaponeurosporenal dehydrogenase: MGG13_09295; diapolycopene oxygenase: crtI.
6) 4,4'-Diaponeurosporenic acid <=> Glucosyl-4,4'-diaponeurosporenoate (R07655, EC 2.4.1.-). Catalysed by 4,4'-diaponeurosporenoate glycosyltransferase: MGG13_00655.
7) Glucosyl-4,4'-diaponeurosporenoate <=> Staphyloxanthin (R07656, EC 2.3.1.-). Catalysed by glycosyl-4,4'-diaponeurosporenoate acyltransferase: MGG13_00630.

Further reactions:
* 15-cis-Phytoene => all-trans-Phytofluene. 15-cis-Phytoene + Acceptor <=> all-trans-Phytofluene + Reduced acceptor (R09692, EC 1.3.99.28, 1.3.99.29, 1.3.99.31). Catalysed by phytoene desaturase: crtI (MGG13_00640).
* all-trans-Phytofluene => all-trans-zeta-Carotene. all-trans-Phytofluene + Acceptor <=> all-trans-zeta-Carotene + Reduced acceptor (R04787, EC 1.3.99.28, 1.3.99.29, 1.3.99.31). Catalysed by phytoene desaturase: crtI.
* all-trans-zeta-Carotene => all-trans-Neurosporene. all-trans-zeta-Carotene + Reduced acceptor + Oxygen <=> all-trans-Neurosporene + 2 H2O + Acceptor (R04798, EC 1.3.99.26, 1.3.99.28, 1.3.99.31). Catalysed by phytoene desaturase: crtI.
* all-trans-Neurosporene => Lycopene. all-trans-Neurosporene + Reduced acceptor + Oxygen <=> Lycopene + Acceptor + 2 H2O (R04800, EC 1.3.99.26, 1.3.99.31). Catalysed by phytoene desaturase: crtI.
* 4,4'-Diaponeurosporene => 4,4'-Diaponeurosporenic acid. 4,4'-Diaponeurosporene + 3 Reduced acceptor + 3 Oxygen <=> 4,4'-Diaponeurosporenic acid + 3 Acceptor + 4 H2O (R07654). Catalysed by diapolycopene oxygenase: crtI.
* 4,4'-Diapolycopene => 4,4'-Diapolycopenedial. 4,4'-Diapolycopene + 4 Reduced acceptor + 4 Oxygen <=> 4,4'-Diapolycopenedial + 4 Acceptor + 6 H2O (R09671, EC 1.14.99.44). Catalysed by diapolycopene oxygenase: crtI.
* 4,4'-Diapolycopenedial => 4,4'-Diapolycopene-4,4'-dioate. 4,4'-Diapolycopenedial + 2 H2O + 2 Acceptor <=> 4,4'-Diapolycopene-4,4'-dioate + 2 Reduced acceptor (R11914, EC 1.2.99.10). Catalysed by 4,4'-diapolycopenoate synthase / 4,4'-diaponeurosporenal dehydrogenase: MGG13_09295.
